# Ascorbate and aldarate metabolism - Vreelandella olivaria
KEGG pathway hol00053
Organism: Vreelandella olivaria (Prokaryotes > Bacteria > other Gammaproteobacteria > Vreelandella)
Derived from the reference map by orthology, which does not show that the pathway is active here.
Class: Metabolism > Carbohydrate metabolism

## Reactions
* UDP-glucose => UDP-glucuronate. UDP-glucose + H2O + 2 NAD+ <=> UDP-glucuronate + 2 NADH + 2 H+ (R00286, EC 1.1.1.22). Catalysed by UDPglucose 6-dehydrogenase: HORIV_58710.
* beta-D-Glucuronoside => D-Glucuronate. H2O + beta-D-Glucuronoside <=> D-Glucuronate + Alcohol (R01478, EC 3.2.1.31). Catalysed by beta-glucuronidase: HORIV_14870.
* L-Gulonate <=> L-Gulono-1,4-lactone. L-Gulono-1,4-lactone + H2O <=> L-Gulonate (R02933, EC 3.1.1.17). Catalysed by gluconolactonase: HORIV_46330.
* D-Glucuronolactone <=> D-Glucarate. D-Glucuronolactone + NAD+ + 2 H2O <=> D-Glucarate + NADH + H+ (R02957, EC 1.2.1.3). Catalysed by aldehyde dehydrogenase (NAD+): HORIV_72090, HORIV_70330.
* D-Glucarate <=> 5-Dehydro-4-deoxy-D-glucarate. D-Glucarate <=> 5-Dehydro-4-deoxy-D-glucarate + H2O (R02752, EC 4.2.1.40). Catalysed by glucarate dehydratase: HORIV_15210.
* 2,5-Dioxopentanoate <=> 2-Oxoglutarate. 2,5-Dioxopentanoate + NADP+ + H2O <=> 2-Oxoglutarate + NADPH + H+ (R00264, EC 1.2.1.26, 1.2.1.3). Catalysed by aldehyde dehydrogenase (NAD+): HORIV_72090, HORIV_70330; 2,5-dioxopentanoate dehydrogenase: HORIV_59350, HORIV_15330.
* D-Glucarate <=> 2-Dehydro-3-deoxy-D-glucarate. D-Glucarate <=> 2-Dehydro-3-deoxy-D-glucarate + H2O (R08056, EC 4.2.1.40). Catalysed by glucarate dehydratase: HORIV_15210.
* D-Galactaro-1,4-lactone <=> 5-Dehydro-4-deoxy-D-glucarate (R10847, EC 5.5.1.27). Catalysed by D-galactarolactone cycloisomerase: HORIV_64370.
* 3-Dehydro-L-gulonate <=> (4R,5S)-4,5,6-Trihydroxy-2,3-dioxohexanoate. 3-Dehydro-L-gulonate + NAD+ <=> (4R,5S)-4,5,6-Trihydroxy-2,3-dioxohexanoate + NADH + H+ (R02637, EC 1.1.1.130). Catalysed by 3-dehydro-L-gulonate 2-dehydrogenase: dlgD (HORIV_15110).
* 3-Dehydro-L-gulonate <=> (4R,5S)-4,5,6-Trihydroxy-2,3-dioxohexanoate. 3-Dehydro-L-gulonate + NADP+ <=> (4R,5S)-4,5,6-Trihydroxy-2,3-dioxohexanoate + NADPH + H+ (R02639, EC 1.1.1.130). Catalysed by 3-dehydro-L-gulonate 2-dehydrogenase: dlgD.
* D-Galactarate <=> 5-Dehydro-4-deoxy-D-glucarate. D-Galactarate <=> 5-Dehydro-4-deoxy-D-glucarate + H2O (R05608, EC 4.2.1.42). Catalysed by galactarate dehydratase: garD (HORIV_15200).
